MapMan bin: Cell cycle organisation > organellar DNA replication > genome stability maintenance > DNA translocase (RecG)
Species: Physcomitrium patens
Database: MapMan bin assignment (PLAZA 5.0)
Identifier: 13.5.8.2
Parent bin: Cell cycle organisation > organellar DNA replication > genome stability maintenance

Genes assigned to this bin (1):
- LOC112272681 (ATP-dependent DNA helicase homolog RECG1, chloroplastic/mitochondrial)
